Organism: Lotus japonicus
Source: MapMan bin assignment (PLAZA 5.0)

Genes assigned to this bin (2):
- LjContig00484g0021782
- Lj2g0009781

MapMan bin: Protein biosynthesis > organelle machinery > plastidial ribosome > large ribosomal subunit proteome > component psRPL12
Identifier: 17.7.2.1.10
Parent bin: Protein biosynthesis > organelle machinery > plastidial ribosome > large ribosomal subunit proteome
